Organism: Mycobacterium nonchromogenicum. Proteins placed by automatic annotation (unreviewed entries).

Member: UDP-N-acetylglucosamine diphosphorylase (EC 2.7.7.23); glucosamine-1-phosphate N-acetyltransferase (EC 2.3.1.157). Genes: glmU (AWC18_00460, A0A1X1ZLB1)
  N-acetyl-alpha-D-glucosamine 1-phosphate + UTP + H(+) = UDP-N-acetyl-alpha-D-glucosamine + diphosphate [RHEA:13509]
  alpha-D-glucosamine 1-phosphate + acetyl-CoA = N-acetyl-alpha-D-glucosamine 1-phosphate + CoA + H(+) [RHEA:13725]

Pathway: LPS lipid A biosynthesis (bacterial outer membrane biogenesis) in Mycobacterium nonchromogenicum.
